SIGLEC15
Organism: Sus scrofa

Receptors in cell-cell communication lists:
CD44: listed by ConnectomeDB2025; inferred from the human pair; PMID 34328657
ITGAM: listed by ConnectomeDB2025; inferred from the human pair; PMID 37311743